A KEGG organism pathway
Organism: Vibrio cyclitrophicus (Prokaryotes > Bacteria > other Gammaproteobacteria > Vibrio)
Genes are placed on KEGG's reference pathway by orthology. The organism may not use every step.

## Reaction sequence 1
(1) Phosphoenolpyruvate + D-Erythrose 4-phosphate => 2-Dehydro-3-deoxy-D-arabino-heptonate 7-phosphate. Phosphoenolpyruvate + D-Erythrose 4-phosphate + H2O <=> 2-Dehydro-3-deoxy-D-arabino-heptonate 7-phosphate + Orthophosphate (R01826, EC 2.5.1.54). Catalysed by 3-deoxy-7-phosphoheptulonate synthase: aroG (FAZ90_16080), FAZ90_12280, FAZ90_07095.
(2) 2-Dehydro-3-deoxy-D-arabino-heptonate 7-phosphate => 3-Dehydroquinate. 2-Dehydro-3-deoxy-D-arabino-heptonate 7-phosphate <=> 3-Dehydroquinate + Orthophosphate (R03083, EC 4.2.3.4). Catalysed by 3-dehydroquinate synthase: aroB (FAZ90_01280).
(3) 3-Dehydroquinate <=> 3-Dehydroshikimate. 3-Dehydroquinate <=> 3-Dehydroshikimate + H2O (R03084, EC 4.2.1.10). Catalysed by 3-dehydroquinate dehydratase II: aroQ (FAZ90_00920).
(4) 3-Dehydroshikimate <=> Shikimate. Shikimate + NADP+ <=> 3-Dehydroshikimate + NADPH + H+ (R02413, EC 1.1.1.25). Catalysed by shikimate dehydrogenase: aroE (FAZ90_14890).
(5) Shikimate => Shikimate 3-phosphate. ATP + Shikimate <=> ADP + Shikimate 3-phosphate (R02412, EC 2.7.1.71). Catalysed by shikimate kinase: aroK (FAZ90_01275).
(6) Shikimate 3-phosphate <=> 5-O-(1-Carboxyvinyl)-3-phosphoshikimate. Phosphoenolpyruvate + Shikimate 3-phosphate <=> Orthophosphate + 5-O-(1-Carboxyvinyl)-3-phosphoshikimate (R03460, EC 2.5.1.19). Catalysed by 3-phosphoshikimate 1-carboxyvinyltransferase: aroA (FAZ90_05400).
(7) 5-O-(1-Carboxyvinyl)-3-phosphoshikimate => Chorismate. 5-O-(1-Carboxyvinyl)-3-phosphoshikimate <=> Chorismate + Orthophosphate (R01714, EC 4.2.3.5). Catalysed by chorismate synthase: aroC (FAZ90_04535).

## Reaction sequence 2
(1) Chorismate => Anthranilate. Chorismate + Ammonia <=> Anthranilate + Pyruvate + H2O (R00985, EC 4.1.3.27). Catalysed by anthranilate synthase component I: FAZ90_05870; anthranilate synthase component II: FAZ90_05865. Alternatively: Chorismate + L-Glutamine <=> Anthranilate + Pyruvate + L-Glutamate (R00986, EC 4.1.3.27). Catalysed by anthranilate synthase component I: FAZ90_05870; anthranilate synthase component II: FAZ90_05865.
(2) Anthranilate <=> N-(5-Phospho-D-ribosyl)anthranilate. N-(5-Phospho-D-ribosyl)anthranilate + Diphosphate <=> Anthranilate + 5-Phospho-alpha-D-ribose 1-diphosphate (R01073, EC 2.4.2.18). Catalysed by anthranilate phosphoribosyltransferase: trpD (FAZ90_05860).
(3) N-(5-Phospho-D-ribosyl)anthranilate <=> 1-(2-Carboxyphenylamino)-1-deoxy-D-ribulose 5-phosphate (R03509, EC 5.3.1.24). Catalysed by indole-3-glycerol phosphate synthase / phosphoribosylanthranilate isomerase: trpCF (FAZ90_05855).
(4) 1-(2-Carboxyphenylamino)-1-deoxy-D-ribulose 5-phosphate <=> Indoleglycerol phosphate. 1-(2-Carboxyphenylamino)-1-deoxy-D-ribulose 5-phosphate <=> Indoleglycerol phosphate + CO2 + H2O (R03508, EC 4.1.1.48). Catalysed by indole-3-glycerol phosphate synthase / phosphoribosylanthranilate isomerase: trpCF.
(5) Indoleglycerol phosphate <=> L-Tryptophan. L-Serine + Indoleglycerol phosphate <=> L-Tryptophan + D-Glyceraldehyde 3-phosphate + H2O (R02722, EC 4.2.1.20). Catalysed by tryptophan synthase alpha chain: trpA (FAZ90_05845); tryptophan synthase beta chain: trpB (FAZ90_05850).

## Reaction sequence 3
(1) Chorismate <=> Prephenate (R01715, EC 5.4.99.5). Catalysed by chorismate mutase / prephenate dehydratase: pheA (FAZ90_12235); chorismate mutase / prephenate dehydrogenase: tyrA (FAZ90_12275).
(2) Prephenate => Phenylpyruvate. Prephenate <=> Phenylpyruvate + H2O + CO2 (R01373, EC 4.2.1.51, 4.2.1.91). Catalysed by cyclohexadienyl dehydratase: FAZ90_06410; chorismate mutase / prephenate dehydratase: pheA.
(3) Phenylpyruvate <=> L-Phenylalanine. L-Phenylalanine + 2-Oxoglutarate <=> Phenylpyruvate + L-Glutamate (R00694, EC 2.6.1.1, 2.6.1.57, 2.6.1.9). Catalysed by aspartate aminotransferase: FAZ90_21910; histidinol-phosphate aminotransferase: hisC (FAZ90_05815), FAZ90_09655; aromatic-amino-acid transaminase: FAZ90_09000.

## Reaction sequence 4
(1) Chorismate <=> Prephenate. Reaction R01715 (pheA, tyrA), as in step 1 of reaction sequence 3.
(2) Prephenate <=> 3-(4-Hydroxyphenyl)pyruvate. Prephenate + NAD+ <=> 3-(4-Hydroxyphenyl)pyruvate + CO2 + NADH + H+ (R01728, EC 1.3.1.12). Catalysed by chorismate mutase / prephenate dehydrogenase: tyrA.
(3) 3-(4-Hydroxyphenyl)pyruvate <=> L-Tyrosine. L-Tyrosine + 2-Oxoglutarate <=> 3-(4-Hydroxyphenyl)pyruvate + L-Glutamate (R00734, EC 2.6.1.1, 2.6.1.57, 2.6.1.9). Catalysed by aspartate aminotransferase: FAZ90_21910; histidinol-phosphate aminotransferase: hisC, FAZ90_09655; aromatic-amino-acid transaminase: FAZ90_09000.

## Further reactions
Prephenate => L-Arogenate. Oxaloacetate + L-Arogenate <=> L-Aspartate + Prephenate (R01731, EC 2.6.1.57). Catalysed by aromatic-amino-acid transaminase: FAZ90_09000.
L-Arogenate => L-Phenylalanine. L-Arogenate <=> L-Phenylalanine + H2O + CO2 (R00691, EC 4.2.1.51, 4.2.1.91). Catalysed by cyclohexadienyl dehydratase: FAZ90_06410; chorismate mutase / prephenate dehydratase: pheA.
Indoleglycerol phosphate <=> Indole. Indoleglycerol phosphate <=> Indole + D-Glyceraldehyde 3-phosphate (R02340, EC 4.2.1.20). Catalysed by tryptophan synthase alpha chain: trpA; tryptophan synthase beta chain: trpB.
Indole => L-Tryptophan. L-Serine + Indole <=> L-Tryptophan + H2O (R00674, EC 4.2.1.20). Catalysed by tryptophan synthase alpha chain: trpA; tryptophan synthase beta chain: trpB.
L-Phenylalanine => L-Tyrosine. Tetrahydrobiopterin + L-Phenylalanine + Oxygen <=> Dihydrobiopterin + L-Tyrosine + H2O (R01795, EC 1.14.16.1). Catalysed by phenylalanine-4-hydroxylase: FAZ90_18060.

The pathway described above: Phenylalanine, tyrosine and tryptophan biosynthesis - Vibrio cyclitrophicus
KEGG pathway vcc00400
Class: Metabolism > Amino acid metabolism

## Modules complete in this genome
Shikimate pathway, phosphoenolpyruvate + erythrose-4P => chorismate (M00022)
Tryptophan biosynthesis, chorismate => tryptophan (M00023)
Phenylalanine biosynthesis, chorismate => phenylpyruvate => phenylalanine (M00024)
Tyrosine biosynthesis, chorismate => HPP => tyrosine (M00025)
